EMBL GEMs Chlamydophila pecorum E58: Cysteine Metabolism
Organism: Chlamydophila pecorum E58
8 reactions and 7 genes.
The model file names no subsystems; reactions are grouped by the subsystem or pathway that their identifiers have in BiGG, VMH, KEGG or MetaCyc, so a group may be only a fragment of its pathway.

1. Alanyl aminopeptidase (cys-gly), EC 3.4.13.18
   Cys-Gly + H2O => L-Cysteine + Glycine  (cytosol)
   Genes: MarsBar_RS03335 [WP_013712771_1] or WP_013712781.1

2. Sulfate adenyltransferase, EC 2.7.7.4
   ATP + GTP + H2O + Sulfate => Adenosine 5'-phosphosulfate + GDP + Phosphate + Diphosphate  (cytosol)
   Genes: tuf [WP_013713068_1]

3. Adenylyl-sulfate kinase, EC 2.7.1.25
   Adenosine 5'-phosphosulfate + ATP => ADP + H+ + 3'-Phosphoadenylyl sulfate  (cytosol)

4. Phosphoadenylyl-sulfate reductase (thioredoxin), EC 1.8.4.8
   3'-Phosphoadenylyl sulfate + Reduced thioredoxin => 2 H+ + Adenosine 3',5'-bisphosphate + Sulfite + Oxidized thioredoxin  (cytosol)
   Genes: trxA [WP_013712463_1]

5. 3',5'-bisphosphate nucleotidase, EC 3.1.3.7
   H2O + Adenosine 3',5'-bisphosphate => AMP + Phosphate  (cytosol)
   Genes: WP_013712217.1

6. Sulfite reductase  NADPH2, EC 1.8.1.2
   5 H+ + 3 NADPH + Sulfite => 3 H2O + Hydrogen sulfide + 3 NADP+  (cytosol)
   Genes: WP_013712575.1

7. Serine O-acetyltransferase, EC 2.3.1.30
   Acetyl-CoA + L-Serine <=> O-Acetyl-L-serine + CoA  (cytosol)

8. O-acetyl-L-serine sulfhydrylase, EC 2.5.1.47
   O-Acetyl-L-serine + Thiosulfate => Acetate + S-Sulfo-L-cysteine  (cytosol)
   Genes: sctN [WP_013712419_1]

Genes: MarsBar_RS03335, WP_013712781.1, WP_013712217.1, trxA, tuf, sctN, WP_013712575.1